PlantSEED subsystem: Alanine, serine, glycine metabolism

Organism: Zea mays. PlantSEED functional roles with their genes and reactions; genes were assigned by protein similarity to curated Arabidopsis enzymes.

Glutamate-glyoxylate aminotransferase (EC 2.6.1.4)
  genes: GRMZM5G840582_P03
  2-Oxoglutarate + Glycine <=> L-Glutamate + Glyoxalate
L-alanine:glyoxylate aminotransferase (EC 2.6.1.44)
  genes: GRMZM5G840582_P03, LOC100384690 (GRMZM2G107739_P01), LOC100274974 (GRMZM2G127350_P01), LOC100279249 (GRMZM2G030571_P03), LOC103631778 (GRMZM2G124353_P01), GRMZM2G119511_P01, LOC100281949 (GRMZM2G137868_P01), LOC103645133 (GRMZM2G359559_P01), LOC103645124 (GRMZM2G050481_P01)
  2-Oxoglutarate + Glycine <=> L-Glutamate + Glyoxalate
  L-Alanine + Glyoxalate <=> Pyruvate + Glycine
Alanine transaminase (EC 2.6.1.2)
  genes: GRMZM2G088064_P03, LOC100384793 (GRMZM2G053999_P01), LOC100280822 (GRMZM2G117230_P01), LOC100279149 (GRMZM2G124963_P01), GRMZM2G088028_P01, GRMZM5G840582_P03
  2-Oxoglutarate + L-Alanine <=> Pyruvate + L-Glutamate
Phosphoserine aminotransferase (EC 2.6.1.52)
  genes: LOC100284817 (GRMZM2G300801_P01)
  2-Oxoglutarate + phosphoserine <=> L-Glutamate + 3-Phosphonooxypyruvate
Phosphoserine phosphatase (EC 3.1.3.3)
  genes: LOC100285190 (GRMZM2G165383_P01)
  H2O + phosphoserine => Phosphate + L-Serine
Serine--glyoxylate aminotransferase (EC 2.6.1.45)
  genes: GRMZM2G119511_P01, LOC100281949 (GRMZM2G137868_P01), LOC103645133 (GRMZM2G359559_P01), LOC103645124 (GRMZM2G050481_P01)
  Glyoxalate + L-Serine <=> Glycine + Hydroxypyruvate
Low-specificity L-threonine aldolase (EC 4.1.2.48)
  genes: LOC103635193 (GRMZM5G871471_P02), LOC100274124 (GRMZM2G147268_P01), LOC100272842 (GRMZM2G147256_P03), LOC100282861 (GRMZM2G043887_P03), LOC103625794 (GRMZM2G701288_P01), LOC103647120 (GRMZM2G107469_P02), LOC103638216 (GRMZM2G004824_P01), GRMZM2G067974_P03
  L-Threonine <=> Glycine + Acetaldehyde
  L-Allothreonine <=> Glycine + Acetaldehyde
Serine hydroxymethyltransferase (EC 2.1.2.1)
  genes: GRMZM2G135283_P03, LOC100286146 (GRMZM2G113959_P01), LOC100286146 (GRMZM2G171116_P01), LOC100191532 (GRMZM2G452630_P02), LOC100381786 (GRMZM2G039238_P01), LOC100192461 (GRMZM2G078143_P01)
  H2O + Glycine + 5-10-Methylenetetrahydrofolate <=> L-Serine + Tetrahydrofolate
Serine racemase (EC 5.1.1.18)
  genes: LOC100216615 (GRMZM2G171556_P05)
  L-Serine <=> D-Serine
D-serine dehydratase (EC 4.3.1.18)
  genes: LOC100216615 (GRMZM2G171556_P05)
  D-Serine => NH3 + Pyruvate
5,10-methenyltetrahydrofolate to 5-formyltetrahydrofolate hydrolase
  genes: GRMZM2G135283_P03, LOC100286146 (GRMZM2G113959_P01), LOC100286146 (GRMZM2G171116_P01), LOC100191532 (GRMZM2G452630_P02), LOC100381786 (GRMZM2G039238_P01), LOC100192461 (GRMZM2G078143_P01)
  H2O + 5-10-Methenyltetrahydrofolate <=> H+ + 5-Formyltetrahydrofolate
Cysteine desulfurase (EC 2.8.1.7), IscS subfamily
  genes: LOC100282194 (GRMZM2G322314_P01)
  2 S-Adenosyl-L-methionine + L-Cysteine + Dethiobiotin => L-Alanine + 2 L-Methionine + BIOT + 2 5'-Deoxyadenosine
Cysteine desulfurase (EC 2.8.1.7), SufS subfamily
  genes: GRMZM2G060470_P02
  L-Cysteine + L-Cysteine-Desulfurases <=> L-Alanine + H+ + Persulfurated-L-cysteine-desulfurases

Class: Amino acids

MetaCyc pathways covered: L-alanine biosynthesis II; glycine biosynthesis III; D-serine metabolism; L-alanine biosynthesis III; L-serine biosynthesis I